EMBL GEMs Enterococcus devriesei DSM 22802: Cysteine Metabolism
Organism: Enterococcus devriesei DSM 22802
11 reactions and 9 genes.
The model file names no subsystems; reactions are grouped by the subsystem or pathway that their identifiers have in BiGG, VMH, KEGG or MetaCyc, so a group may be only a fragment of its pathway.

1. Alanyl aminopeptidase (cys-gly) (AMPTASECG), EC 3.4.13.18
   Cys-Gly + H2O -> L-Cysteine + Glycine  (cytosol)
   Genes: ACWOEV_RS11495 [WP_071862335_1]

2. Cysteine synthase  Thiosulfate (AHSERL4), EC 2.5.1.47, 2.5.1.49, 4.2.99.8
   O-Acetyl-L-serine + Reduced thioredoxin + Thiosulfate <-> Acetate + L-Cysteine + H+ + Sulfite + Oxidized thioredoxin  (cytosol)
   Genes: cysK [WP_071862740_1]

3. Sulfite reductase  NADPH2 (SULR), EC 1.8.1.2
   5 H+ + 3 NADPH + Sulfite -> 3 H2O + Hydrogen sulfide + 3 NADP+  (cytosol)
   Genes: ACWOEV_RS00730 [WP_071860891_1]

4. Cysteine synthase (CYSS), EC 2.5.1.65
   O-Acetyl-L-serine + Hydrogen sulfide -> Acetate + L-Cysteine + H+  (cytosol)
   Genes: ACWOEV_RS13400 [WP_071862674_1]

5. Cysteine synthase (CYSS_2), EC 2.5.1.47, 2.5.1.65
   O-Acetyl-L-serine + Hydrogen sulfide -> Acetate + L-Cysteine  (cytosol)
   Genes: cysK [WP_071862740_1]

6. Sulfate adenyltransferase (SADT2), EC 2.7.7.4
   ATP + GTP + H2O + Sulfate -> Adenosine 5'-phosphosulfate + GDP + Phosphate + Diphosphate  (cytosol)
   Genes: tuf [WP_071861731_1]

7. Adenylyl-sulfate kinase (ADSK), EC 2.7.1.25
   Adenosine 5'-phosphosulfate + ATP -> ADP + H+ + 3'-Phosphoadenylyl sulfate  (cytosol)
   Genes: WP_071860587.1

8. Phosphoadenylyl-sulfate reductase (thioredoxin) (PAPSR), EC 1.8.4.8
   3'-Phosphoadenylyl sulfate + Reduced thioredoxin -> 2 H+ + Adenosine 3',5'-bisphosphate + Sulfite + Oxidized thioredoxin  (cytosol)
   Genes: trxA [WP_071861071_1]

9. 3',5'-bisphosphate nucleotidase (BPNT), EC 3.1.3.7
   H2O + Adenosine 3',5'-bisphosphate -> AMP + Phosphate  (cytosol)

10. Serine O-acetyltransferase (SERAT), EC 2.3.1.30
   Acetyl-CoA + L-Serine <-> O-Acetyl-L-serine + CoA  (cytosol)
   Genes: ACWOEV_RS08155 [WP_071861407_1] or epsC [WP_071861779_1]

11. O-acetyl-L-serine sulfhydrylase (SLCYSS), EC 2.5.1.47
   O-Acetyl-L-serine + Thiosulfate -> Acetate + S-Sulfo-L-cysteine  (cytosol)
   Genes: cysK [WP_071862740_1]

Genes: WP_071860587.1, cysK, ACWOEV_RS11495, ACWOEV_RS13400, trxA, tuf, ACWOEV_RS08155, epsC, ACWOEV_RS00730